A KEGG organism pathway
Organism: Bacillus inaquosorum (Prokaryotes > Bacteria > Bacilli > Bacillus)
Genes are placed on KEGG's reference pathway by orthology. The organism may not use every step.

[Genes]
* AN935_06985: Ku protein [K10979]
* ligD (AN935_06980): ATP-dependent DNA ligase [K01971; EC 6.5.1.1]

This pathway is Non-homologous end-joining - Bacillus inaquosorum.
KEGG pathway biq03450
Class: Genetic Information Processing > Replication and repair
